# Chromatin organisation > post-translational histone modification > histone methylation > JmjC-domain histone demethylase activities > histone demethylase (PKDM7)

Organism: Lotus japonicus
Source: MapMan bin assignment (MapMan store resource 543)

Genes assigned to this bin (3):
- lotjagi6g1v0214500
- lotjagi1g1v0707900
- lotjagi5g1v0201800

Identifier: 12.3.1.4.5
Parent bin: Chromatin organisation > post-translational histone modification > histone methylation > JmjC-domain histone demethylase activities
